EMBL GEMs Bosea vaviloviae SD260: Arginine and proline metabolism
Organism: Bosea vaviloviae SD260
46 reactions and 41 genes.
The model file names no subsystems; reactions are grouped by the subsystem or pathway that their identifiers have in BiGG, VMH, KEGG or MetaCyc, so a group may be only a fragment of its pathway.

1. Acetylornithine deacetylase, EC 3.5.1.16
   N2-Acetyl-L-ornithine + H2O -> Acetate + Ornithine  (cytosol)
   Genes: WP_054208200.1 or WP_082365629.1

2. Ornithine carbamoyltransferase, EC 2.1.3.3
   Carbamoyl phosphate + Ornithine <-> L-Citrulline + H+ + Phosphate  (cytosol)
   Genes: WP_054209189.1

3. Argininosuccinate synthase, EC 6.3.4.5
   L-Aspartate + ATP + L-Citrulline -> AMP + N(omega)-(L-Arginino)succinate + H+ + Diphosphate  (cytosol)
   Genes: WP_054209135.1

4. Argininosuccinate lyase, EC 4.3.2.1
   N(omega)-(L-Arginino)succinate <-> L-Arginine + Fumarate  (cytosol)
   Genes: WP_054210930.1

5. L Arginine pyruvate transaminase, EC 2.6.1.84
   L-Arginine + Pyruvate <-> L-Alanine + 2-Oxoarginine  (cytosol)
   Genes: WP_082365060.1

6. Oxoarginine decarboxylase, EC 4.1.1.75
   H+ + 2-Oxoarginine -> CO2 + 4-Guanidinobutanal  (cytosol)

7. 4 Guanidinobutanoate, EC 1.2.1.54
   H2O + NAD+ + 4-Guanidinobutanal -> 2 H+ + NADH + 4 Guanidinobutanoate  (cytosol)
   Genes: WP_054210795.1

8. 4-Guanidinobutanoate amidinohydrolase, EC 3.5.3.7
   H2O + 4 Guanidinobutanoate -> 4-Aminobutanoate + Urea  (cytosol)
   Genes: WP_054209449.1

9. 4-aminobutyrate transaminase, EC 2.6.1.19
   4-Aminobutanoate + 2-Oxoglutarate -> L-Glutamate + Succinic semialdehyde  (cytosol)
   Genes: WP_054210809.1

10. N-acetylglutamate synthase, EC 2.3.1.1
   Acetyl-CoA + L-Glutamate -> N-Acetyl-L-glutamate + CoA + H+  (cytosol)
   Genes: WP_054208960.1

11. Acetylglutamate kinase, EC 2.7.2.8
   N-Acetyl-L-glutamate + ATP -> N-Acetyl-L-glutamyl 5-phosphate + ADP  (cytosol)
   Genes: WP_054210384.1

12. N-acetyl-g-glutamyl-phosphate reductase, EC 1.2.1.38
   N-Acetyl-L-glutamate 5-semialdehyde + NADP+ + Phosphate <-> N-Acetyl-L-glutamyl 5-phosphate + H+ + NADPH  (cytosol)
   Genes: WP_054208807.1

13. Acetylornithine transaminase, EC 2.6.1.11
   N2-Acetyl-L-ornithine + 2-Oxoglutarate <-> N-Acetyl-L-glutamate 5-semialdehyde + L-Glutamate  (cytosol)
   Genes: WP_054209190.1 or WP_054210664.1

14. N-acetylornithine deacetylase
   N-Acetyl-L-glutamate 5-semialdehyde + H2O -> Acetate + L-Glutamate 5-semialdehyde  (cytosol)
   Genes: WP_054208200.1 or WP_082365629.1

15. L-glutamate 5-semialdehyde dehydratase (spontaneous)
   L-Glutamate 5-semialdehyde -> 1-Pyrroline-5-carboxylate + H+ + H2O  (cytosol)
   Genes: none (spontaneous)

16. 1-pyrroline-5-carboxylate dehydrogenase, EC 1.5.1.12
   1-Pyrroline-5-carboxylate + 2 H2O + NAD+ -> L-Glutamate + H+ + NADH  (cytosol)
   Genes: WP_054209896.1

17. Glutamate 5-kinase, EC 2.7.2.11
   ATP + L-Glutamate -> ADP + L-Glutamate 5-phosphate  (cytosol)
   Genes: WP_054209953.1

18. Glutamate-5-semialdehyde dehydrogenase, EC 1.2.1.41
   L-Glutamate 5-phosphate + H+ + NADPH -> L-Glutamate 5-semialdehyde + NADP+ + Phosphate  (cytosol)
   Genes: WP_054210093.1

19. 2-keto-4-methylthiobutyrate transamination, EC 2.6.1.5, 2.6.1.57
   L-Glutamate + 2-keto-4-methylthiobutyrate -> 2-Oxoglutarate + L-Methionine  (cytosol)
   Genes: WP_054208332.1

20. Ornithine transaminase, EC 2.6.1.13
   2-Oxoglutarate + Ornithine -> L-Glutamate + L-Glutamate 5-semialdehyde  (cytosol)
   Genes: WP_054210023.1 or WP_054210664.1

21. Putrescine Transaminase, EC 2.6.1.82
   2-Oxoglutarate + Putrescine -> 4-Aminobutanal + L-Glutamate  (cytosol)
   Genes: WP_054210023.1 or WP_054210809.1

22. Aminobutyraldehyde dehydrogenase, EC 1.2.1.3
   4-Aminobutanal + H2O + NAD+ -> 4-Aminobutanoate + 2 H+ + NADH  (cytosol)
   Genes: WP_054208633.1

23. Succinylornithine transaminase, EC 2.6.1.81
   2-Oxoglutarate + N2-Succinyl-L-ornithine -> L-Glutamate + N2-Succinyl-L-glutamate 5-semialdehyde  (cytosol)
   Genes: WP_054209190.1

24. Succinylglutamic semialdehyde dehydrogenase, EC 1.2.1.71
   H2O + NAD+ + N2-Succinyl-L-glutamate 5-semialdehyde -> 2 H+ + NADH + N2-Succinyl-L-glutamate  (cytosol)

25. Succinylglutamate desuccinylase, EC 3.5.1.96
   H2O + N2-Succinyl-L-glutamate -> L-Glutamate + Succinate  (cytosol)

26. Pyrroline-5-carboxylate reductase, EC 1.5.1.2
   1-Pyrroline-5-carboxylate + 2 H+ + NADPH -> NADP+ + L-Proline  (cytosol)
   Genes: WP_054209848.1

27. Proline dehydrogenase, EC 1.5.99.8
   FAD + L-Proline -> 1-Pyrroline-5-carboxylate + FADH2 + H+  (cytosol)
   Genes: WP_054209896.1

28. Pyrroline-5-carboxylate reductase(nadh), EC 1.5.99.8
   1-Pyrroline-5-carboxylate + 2 H+ + NADH -> NAD+ + L-Proline  (cytosol)
   Genes: WP_054209848.1

29. Gamma-hydroxybutyrate dehydrogenase (NADH), EC 1.1.1.61
   H+ + NADH + Succinic semialdehyde <-> Gamma-hydroxybutyrate + NAD+  (cytosol)
   Genes: WP_054210013.1

30. Succinate-semialdehyde dehydrogenase (NAD), EC 1.2.1.24
   H2O + NAD+ + Succinic semialdehyde -> 2 H+ + NADH + Succinate  (cytosol)
   Genes: WP_054207489.1 or WP_054209506.1 or WP_054211409.1

31. Succinate-semialdehyde dehydrogenase (NADP), EC 1.2.1.79
   H2O + NADP+ + Succinic semialdehyde -> 2 H+ + NADPH + Succinate  (cytosol)
   Genes: WP_054208629.1 or WP_054209506.1 or WP_054211409.1

32. Arginine succinyltransferase, EC 2.3.1.109
   L-Arginine + Succinyl-CoA -> CoA + H+ + N2-Succinyl-L-arginine  (cytosol)

33. Succinylarginine dihydrolase, EC 3.5.3.23
   2 H+ + 2 H2O + N2-Succinyl-L-arginine -> CO2 + 2 Ammonium + N2-Succinyl-L-ornithine  (cytosol)
   Genes: WP_054209190.1

34. Ornithine cyclodeaminase, EC 4.3.1.12
   Ornithine -> Ammonium + L-Proline  (cytosol)
   Genes: WP_054209123.1 or WP_054209469.1

35. Ornithine Decarboxylase, EC 4.1.1.17
   H+ + Ornithine -> CO2 + Putrescine  (cytosol)
   Genes: WP_054207483.1 or WP_054210977.1

36. Spermidine synthase, EC 2.5.1.16
   S-Adenosylmethioninamine + Putrescine -> 5-Methylthioadenosine + H+ + Spermidine  (cytosol)
   Genes: WP_054209450.1

37. 5  methylthioadenosine phosphorylase, EC 2.4.2.28
   5-Methylthioadenosine + Phosphate -> Adenine + 5-Methylthio-5-deoxy-D-ribose 1-phosphate  (cytosol)
   Genes: WP_054209797.1

38. 5-methylthioribose-1-phosphate isomerase, EC 5.3.1.23
   5-Methylthio-5-deoxy-D-ribose 1-phosphate <-> 5-Methylthio-5-deoxy-D-ribulose 1-phosphate  (cytosol)
   Genes: WP_054209799.1

39. 5-Methylthio-5-deoxy-D-ribulose 1-phosphate dehydratase, EC 4.2.1.109
   5-Methylthio-5-deoxy-D-ribulose 1-phosphate -> H2O + 2,3-diketo-5-methylthio-1-phosphopentane  (cytosol)

40. 2,3-diketo-5-methylthio-1-phosphopentane degradation reaction
   3 H2O + 2 NAD+ + 2,3-diketo-5-methylthio-1-phosphopentane -> Formate + 4 H+ + 2 NADH + Phosphate + 2-keto-4-methylthiobutyrate  (cytosol)

41. Glutathionylspermidine synthetase, EC 6.3.1.8, 6.3.1.9
   ATP + Reduced glutathione + Spermidine -> ADP + Glutathionylspermidine + H+ + Phosphate  (cytosol)
   Genes: WP_054210652.1

42. Glutathionylspermidine amidase, EC 3.5.1.-, 3.5.1.78
   Glutathionylspermidine + H2O -> Reduced glutathione + Spermidine  (cytosol)
   Genes: WP_054210652.1

43. Adenosylmethionine decarboxylase, EC 4.1.1.50
   S-Adenosyl-L-methionine + H+ -> S-Adenosylmethioninamine + CO2  (cytosol)

44. Agmatinase, EC 3.5.3.11
   Agmatine + H2O -> Putrescine + Urea  (cytosol)
   Genes: WP_054208749.1 or WP_054208808.1

45. Aminopeptidase (pro-gly)
   H2O + L-Prolinylglycine -> Glycine + L-Proline  (cytosol)
   Genes: WP_054207928.1 or WP_054209398.1 or WP_082365377.1

46. Carbamoyl-phosphate synthase (glutamine-hydrolysing), EC 6.3.5.5
   2 ATP + L-Glutamine + H2O + Bicarbonate -> 2 ADP + Carbamoyl phosphate + L-Glutamate + 2 H+ + Phosphate  (cytosol)
   Genes: WP_054210831.1 or WP_054210840.1 or (WP_054210831.1 and WP_054210840.1)

Genes: WP_054210809.1, WP_054208633.1, WP_054210384.1, WP_054208960.1, WP_054208200.1, WP_082365629.1, WP_054209190.1, WP_054210664.1, WP_054208749.1, WP_054208808.1, WP_054208807.1, WP_054207928.1, WP_054209398.1, WP_082365377.1, WP_054210930.1, WP_054209135.1, WP_082365060.1, WP_054210831.1, WP_054210840.1, WP_054210093.1, WP_054210795.1, WP_054210013.1, WP_054209953.1, WP_054210652.1, WP_054209449.1, WP_054209797.1, WP_054209799.1, WP_054209189.1, WP_054209123.1, WP_054209469.1, WP_054207483.1, WP_054210977.1, WP_054210023.1, WP_054209896.1, WP_054209848.1, WP_054209450.1, WP_054207489.1, WP_054209506.1, WP_054211409.1, WP_054208629.1, WP_054208332.1